# Protein translocation > peroxisome > importomer translocation system > receptor monoubiquitination system

Organism: Digitaria exilis
Source: MapMan bin assignment (PLAZA 5.0)

Protein translocation > peroxisome > importomer translocation system > receptor monoubiquitination system > ubiquitin conjugating component Pex4 (2):
Dexi1A01G0014620, Dexi1B01G0013760

Protein translocation > peroxisome > importomer translocation system > receptor monoubiquitination system > ubiquitin ligase component Pex12 (2):
Dexi9B01G0020640, Dexi9A01G0021100

Protein translocation > peroxisome > importomer translocation system > receptor monoubiquitination system > membrane anchor component Pex22 (4):
Dexi7B01G0023390 Dexi7B01G0020470 Dexi7A01G0019680 Dexi7A01G0022690

Identifier: 23.4.1.3
Parent bin: Protein translocation > peroxisome > importomer translocation system
Child terms with annotated genes: Protein translocation > peroxisome > importomer translocation system > receptor monoubiquitination system > ubiquitin conjugating component Pex4 (2); Protein translocation > peroxisome > importomer translocation system > receptor monoubiquitination system > ubiquitin ligase component Pex12 (2); Protein translocation > peroxisome > importomer translocation system > receptor monoubiquitination system > membrane anchor component Pex22 (4)
